A KEGG organism pathway
Organism: Microbacterium sp. No. 7 (Prokaryotes > Bacteria > Actinomycetota > Microbacterium)
The steps and any description are KEGG's general ones. This genome's genes are matched to them by orthology.

Reactions:
Propanoyl-CoA <=> Propenoyl-CoA. Propanoyl-CoA + Oxygen <=> Propenoyl-CoA + Hydrogen peroxide (R12356, EC 1.3.3.6). Catalysed by acyl-CoA oxidase: AOA12_21195.
Propenoyl-CoA <=> 3-Hydroxypropionyl-CoA. 3-Hydroxypropionyl-CoA <=> Propenoyl-CoA + H2O (R03045, EC 4.2.1.17). Catalysed by enoyl-CoA hydratase: AOA12_02830, AOA12_17990, AOA12_19065; 3-hydroxyacyl-CoA dehydrogenase / enoyl-CoA hydratase / 3-hydroxybutyryl-CoA epimerase: AOA12_18075, AOA12_19025.
3-Oxopropanoate => Acetyl-CoA. 3-Oxopropanoate + CoA + NAD+ <=> Acetyl-CoA + CO2 + NADH + H+ (R00705, EC 1.2.1.18, 1.2.1.27). Catalysed by malonate-semialdehyde dehydrogenase (acetylating) / methylmalonate-semialdehyde dehydrogenase: AOA12_17280, AOA12_18010, AOA12_19070.
3-Oxopropanoate => Acetyl-CoA. 3-Oxopropanoate + CoA + NADP+ <=> Acetyl-CoA + CO2 + NADPH + H+ (R00706, EC 1.2.1.18). Catalysed by malonate-semialdehyde dehydrogenase (acetylating) / methylmalonate-semialdehyde dehydrogenase: AOA12_17280, AOA12_18010, AOA12_19070.
Propanoyl-CoA => (S)-Methylmalonyl-CoA. ATP + Propanoyl-CoA + HCO3- <=> ADP + Orthophosphate + (S)-Methylmalonyl-CoA (R01859, EC 6.4.1.3). Catalysed by acetyl-CoA/propionyl-CoA/long-chain acyl-CoA carboxylase, biotin carboxylase, biotin carboxyl carrier protein: AOA12_05355, AOA12_13010; propionyl-CoA/long-chain acyl-CoA carboxylase carboxyl transferase subunit: AOA12_05390.
Oxaloacetate + Propanoyl-CoA <=> 2-Methylcitrate. 2-Methylcitrate + CoA <=> Propanoyl-CoA + Oxaloacetate + H2O (R00931, EC 2.3.3.5). Catalysed by 2-methylcitrate synthase: AOA12_19250.
2-Methylcitrate => (Z)-But-2-ene-1,2,3-tricarboxylate. 2-Methylcitrate <=> (Z)-But-2-ene-1,2,3-tricarboxylate + H2O (R04424, EC 4.2.1.79). Catalysed by 2-methylcitrate dehydratase: AOA12_07705, AOA12_19260.
(Z)-But-2-ene-1,2,3-tricarboxylate <=> (2S,3R)-3-Hydroxybutane-1,2,3-tricarboxylate. (2S,3R)-3-Hydroxybutane-1,2,3-tricarboxylate <=> (Z)-But-2-ene-1,2,3-tricarboxylate + H2O (R04425, EC 4.2.1.99). Catalysed by aconitate hydratase A / 2-methylisocitrate dehydratase: acnA (AOA12_11160).
(2S,3R)-3-Hydroxybutane-1,2,3-tricarboxylate <=> Succinate. (2S,3R)-3-Hydroxybutane-1,2,3-tricarboxylate <=> Pyruvate + Succinate (R00409, EC 4.1.3.30). Catalysed by isocitrate/methylisocitrate lyase: AOA12_08810; methylisocitrate lyase: AOA12_19255.
Propanoyl-CoA <=> Propionyladenylate. Propionyladenylate + CoA <=> AMP + Propanoyl-CoA (R00926, EC 6.2.1.1, 6.2.1.17). Catalysed by acetyl-CoA synthetase: AOA12_05015, AOA12_05940; propionyl-CoA synthetase: prpE (AOA12_07100).
Propionyladenylate <=> Propanoate. ATP + Propanoate <=> Diphosphate + Propionyladenylate (R01354, EC 6.2.1.1, 6.2.1.17). Catalysed by acetyl-CoA synthetase: AOA12_05015, AOA12_05940; propionyl-CoA synthetase: prpE.
Propanoyl phosphate <=> Propanoyl-CoA. Propanoyl-CoA + Orthophosphate <=> Propanoyl phosphate + CoA (R00921, EC 2.3.1.8). Catalysed by phosphate acetyltransferase: AOA12_05820.
Thiamin diphosphate + 2-Oxobutanoate => 2-(alpha-Hydroxypropyl)thiamine diphosphate. 2-Oxobutanoate + Thiamin diphosphate <=> 2-(alpha-Hydroxypropyl)thiamine diphosphate + CO2 (R10996, EC 1.2.4.4). Catalysed by 2-oxoisovalerate dehydrogenase E1 component subunit alpha: AOA12_01860, AOA12_12620; 2-oxoisovalerate dehydrogenase E1 component subunit beta: AOA12_01865, AOA12_12615; 2-oxoisovalerate dehydrogenase E1 component: AOA12_18375.
2-(alpha-Hydroxypropyl)thiamine diphosphate + Enzyme N6-(lipoyl)lysine <=> Enzyme N6-(S-propyldihydrolipoyl)lysine + Thiamin diphosphate (R10997, EC 1.2.4.4). Catalysed by 2-oxoisovalerate dehydrogenase E1 component subunit alpha: AOA12_01860, AOA12_12620; 2-oxoisovalerate dehydrogenase E1 component subunit beta: AOA12_01865, AOA12_12615; 2-oxoisovalerate dehydrogenase E1 component: AOA12_18375.
Enzyme N6-(S-propyldihydrolipoyl)lysine => Enzyme N6-(dihydrolipoyl)lysine + Propanoyl-CoA. Propanoyl-CoA + Enzyme N6-(dihydrolipoyl)lysine <=> CoA + Enzyme N6-(S-propyldihydrolipoyl)lysine (R10998, EC 2.3.1.168). Catalysed by 2-oxoisovalerate dehydrogenase E2 component (dihydrolipoyl transacylase): AOA12_01870, AOA12_12610.
Enzyme N6-(dihydrolipoyl)lysine => Enzyme N6-(lipoyl)lysine. Enzyme N6-(dihydrolipoyl)lysine + NAD+ <=> Enzyme N6-(lipoyl)lysine + NADH + H+ (R07618, EC 1.8.1.4). Catalysed by dihydrolipoyl dehydrogenase: AOA12_11250, AOA12_13345.
Propanoate <=> Propanoyl phosphate. ATP + Propanoate <=> ADP + Propanoyl phosphate (R01353, EC 2.7.2.1). Catalysed by acetate kinase: AOA12_05825.
Acetyl-CoA => Malonyl-CoA. ATP + Acetyl-CoA + HCO3- <=> ADP + Orthophosphate + Malonyl-CoA (R00742, EC 6.4.1.2). Catalysed by acetyl-CoA/propionyl-CoA/long-chain acyl-CoA carboxylase, biotin carboxylase, biotin carboxyl carrier protein: AOA12_05355, AOA12_13010.
(S)-Methylmalonate semialdehyde => Propanoyl-CoA. (S)-Methylmalonate semialdehyde + CoA + NAD+ <=> Propanoyl-CoA + CO2 + NADH + H+ (R00935, EC 1.2.1.27). Catalysed by malonate-semialdehyde dehydrogenase (acetylating) / methylmalonate-semialdehyde dehydrogenase: AOA12_17280, AOA12_18010, AOA12_19070.
Succinate <=> Succinyl-CoA. ATP + Succinate + CoA <=> ADP + Orthophosphate + Succinyl-CoA (R00405, EC 6.2.1.5). Catalysed by succinyl-CoA synthetase alpha subunit: AOA12_04325; succinyl-CoA synthetase beta subunit: AOA12_04320.
2-Hydroxybutanoic acid <=> 2-Oxobutanoate. 2-Hydroxybutanoic acid + NAD+ <=> 2-Oxobutanoate + NADH + H+ (R01000, EC 1.1.1.27). Catalysed by L-lactate dehydrogenase: AOA12_19580.

This pathway is Propanoate metabolism - Microbacterium sp. No. 7.
KEGG pathway mio00640
Class: Metabolism > Carbohydrate metabolism

Modules complete in this genome:
Methylcitrate cycle (M00982)
